A KEGG organism pathway
Organism: Maridesulfovibrio salexigens (Prokaryotes > Bacteria > Thermodesulfobacteriota > Maridesulfovibrio)
Genes are placed on KEGG's reference pathway by orthology. The organism may not use every step.

Reactions
D-Ornithine <=> 5-Amino-2-oxopentanoic acid. D-Ornithine + 2-Oxo acid <=> 5-Amino-2-oxopentanoic acid + D-Amino acid (R02459, EC 2.6.1.21). Catalysed by D-alanine transaminase: Desal_1397.
D-Arginine <=> 5-Guanidino-2-oxopentanoate. D-Arginine + 2-Oxo acid <=> 5-Guanidino-2-oxopentanoate + D-Amino acid (R02924, EC 2.6.1.21). Catalysed by D-alanine transaminase: Desal_1397.
L-Alanine <=> D-Alanine (R00401, EC 5.1.1.1). Catalysed by alanine racemase: Desal_0616, Desal_3305.
D-Alanine <=> Pyruvate. D-Alanine + 2-Oxoglutarate <=> Pyruvate + D-Glutamate (R01148, EC 2.6.1.21). Catalysed by D-alanine transaminase: Desal_1397.
D-Alanine => D-Alanyl-D-alanine. ATP + 2 D-Alanine <=> ADP + Orthophosphate + D-Alanyl-D-alanine (R01150, EC 6.3.2.4). Catalysed by D-alanine-D-alanine ligase: Desal_0981.
D-Alanine <=> Pyruvate. D-Amino acid + Pyruvate <=> 2-Oxo acid + D-Alanine (R01344, EC 2.6.1.21). Catalysed by D-alanine transaminase: Desal_1397.
L-Aspartate <=> D-Aspartate (R00491, EC 5.1.1.13). Catalysed by aspartate racemase: Desal_3172.
D-Glutamine => D-Glutamate. D-Glutamine + H2O <=> D-Glutamate + Ammonia (R01579, EC 3.5.1.2). Catalysed by phosphoribosylformylglycinamidine synthase subunit PurQ / glutaminase: Desal_2262.
D-Glutamate => UDP-N-acetylmuramoyl-L-alanyl-D-glutamate. ATP + UDP-N-acetylmuramoyl-L-alanine + D-Glutamate <=> ADP + Orthophosphate + UDP-N-acetylmuramoyl-L-alanyl-D-glutamate (R02783, EC 6.3.2.9). Catalysed by UDP-N-acetylmuramoylalanine--D-glutamate ligase: Desal_0693.
D-Glutamate => N-Acetyl-D-glutamate. D-Glutamate + Acetyl-CoA <=> N-Acetyl-D-glutamate + CoA (R13096, EC 2.3.1.-). Catalysed by D-glutamate N-acetyltransferase: Desal_1395.
N-Acetyl-D-glutamate <=> N-Acetyl-L-glutamate (R13097, EC 5.1.1.25). Catalysed by L-Ala-D/L-Glu epimerase / N-acetyl-D-glutamate racemase: Desal_1396.
D-Phenylalanine <=> Phenylpyruvate. D-Phenylalanine + 2-Oxoglutarate <=> Phenylpyruvate + D-Glutamate (R01582, EC 2.6.1.21). Catalysed by D-alanine transaminase: Desal_1397.
D-Cysteine => Pyruvate. D-Cysteine + H2O <=> Hydrogen sulfide + Ammonia + Pyruvate (R01874, EC 4.4.1.15). Catalysed by D-cysteine desulfhydrase: Desal_1391.
LL-2,6-Diaminoheptanedioate <=> meso-2,6-Diaminoheptanedioate (R02735, EC 5.1.1.7). Catalysed by diaminopimelate epimerase: Desal_3708.
meso-2,6-Diaminoheptanedioate => L-Lysine. meso-2,6-Diaminoheptanedioate <=> L-Lysine + CO2 (R00451, EC 4.1.1.20). Catalysed by diaminopimelate decarboxylase: Desal_1960.
D-Lysine => 6-Amino-2-oxohexanoate. D-Lysine + 2-Oxo acid <=> 6-Amino-2-oxohexanoate + D-Amino acid (R02851, EC 2.6.1.21). Catalysed by D-alanine transaminase: Desal_1397.

Compounds on the reference map, across all species
Pyruvate; L-Glutamate; 2-Oxoglutarate; Oxaloacetate; Glycine; L-Alanine; L-Lysine; L-Aspartate; L-Arginine; L-Glutamine; L-Serine; L-Methionine; L-Ornithine; L-Phenylalanine; Acetaldehyde; L-Cysteine; D-Alanine; Putrescine; L-Histidine; L-Proline; Phenylpyruvate; L-Threonine; D-Glutamate; D-Aspartate; 5-Aminopentanoate; 2,5-Dioxopentanoate; D-Ornithine; N-Acetyl-L-glutamate; LL-2,6-Diaminoheptanedioate; meso-2,6-Diaminoheptanedioate; UDP-N-acetylmuramoyl-L-alanyl-D-glutamate; D-Lysine; D-Serine; D-Proline; D-Arginine; D-Cysteine; D-Glutamine; D-Threonine; D-Methionine; D-Alanyl-D-alanine; 5-Amino-2-oxopentanoic acid; Hydroxyproline; 4-Methylthio-2-oxobutanoic acid; Bacitracin; Cadaverine; D-Lombricine; 5-Oxo-D-proline; D-Phenylalanine; N-Phospho-D-lombricine; 6-Amino-2-oxohexanoate; 2-Amino-4-oxopentanoic acid; cis-4-Hydroxy-D-proline; 1-Pyrroline-2-carboxylate; 5-Guanidino-2-oxopentanoate; 5-D-Glutamyl-D-glutamyl-peptide; (2R,4S)-2,4-Diaminopentanoate; O-D-Alanyl-poly(ribitol phosphate); 1-Pyrroline-4-hydroxy-2-carboxylate; D-Alanyl-alanyl-poly(glycerolphosphate); (2R,5S)-2,5-Diaminohexanoate; N-Acetyl-D-phenylalanine; 2-Amino-5-oxohexanoate; Linatine; 2-Oxo-4-hydroxy-5-aminovalerate; Pyrrole-2-carboxylate; D-Histidine; Staphylopine; (2S)-2-Amino-4-{[(1R)-1-carboxy-2-(1H-imidazol-4-yl)ethyl]amino}butanoate; N-Acetyl-D-glutamate

This pathway is D-Amino acid metabolism - Maridesulfovibrio salexigens.
KEGG pathway dsa00470
Class: Metabolism > Metabolism of other amino acids

Related pathways
Glycolysis / Gluconeogenesis; Citrate cycle (TCA cycle); Alanine, aspartate and glutamate metabolism; Glycine, serine and threonine metabolism; Cysteine and methionine metabolism; Lysine biosynthesis; Lysine degradation; Arginine and proline metabolism; Histidine metabolism; Phenylalanine metabolism; Peptidoglycan biosynthesis; Pyruvate metabolism
